Pathway: Ribosome - Formosa bonchosmolovskayae
KEGG pathway fbh03010
Organism: Formosa bonchosmolovskayae (Prokaryotes > Bacteria > Bacteroidota > Formosa)
Derived from the reference map by orthology, which does not show that the pathway is active here.
Only part of this genome's gene assignments is listed here.
Class: Genetic Information Processing > Translation

Genes
  rplK (ACKC83_00940): large subunit ribosomal protein L11 [K02867]
  rplN (ACKC83_08480): large subunit ribosomal protein L14 [K02874]
  rplP (ACKC83_08465): large subunit ribosomal protein L16 [K02878]
  rplX (ACKC83_08485): large subunit ribosomal protein L24 [K02895]
  rplC (ACKC83_08430): large subunit ribosomal protein L3 [K02906]
  rpmG (ACKC83_09730): large subunit ribosomal protein L33 [K02913]
  ykgO (ACKC83_08540): large subunit ribosomal protein L36 [K02919]
  rpsA (ACKC83_13750): small subunit ribosomal protein S1 [K02945]
  rpsL (ACKC83_08410): small subunit ribosomal protein S12 [K02950]
  rpsS (ACKC83_08450): small subunit ribosomal protein S19 [K02965]
  rpsB (ACKC83_03660): small subunit ribosomal protein S2 [K02967]
  rpsG (ACKC83_08415): small subunit ribosomal protein S7 [K02992]
  rpsH (ACKC83_08500): small subunit ribosomal protein S8 [K02994]
